Organism: Micromonas commoda
Source: MapMan bin assignment (PLAZA 5.0)

Genes assigned to this bin (1):
- MCO13G152

MapMan bin: Protein translocation > endoplasmic reticulum > co-translational insertion system > SRP (signal recognition particle) receptor complex > component SR-alpha
Identifier: 23.3.1.2.1
Parent bin: Protein translocation > endoplasmic reticulum > co-translational insertion system > SRP (signal recognition particle) receptor complex
